Fatty acid metabolism in Teladorsagia circumcincta

Class: Lipid metabolism. Proteins placed by automatic annotation (unreviewed entries).

Other members. Genes: TELCIR_20295 (A0A2G9TJW3), TELCIR_03968 (A0A2G9UUY5)
